One subsystem of AGORA2 Anaerofustis stercorihominis DSM 17244, a genome-scale metabolic model of Anaerofustis stercorihominis DSM 17244, version 2.01: 6 reactions and 4 genes.

- Citrate ⇌ cis-Aconitate + H2O in the cytosol. aconitase (half-reaction A, Citrate hydro-lyase) (EC 4.2.1.3), encoded by 6666666.58838.peg.1264.
- cis-Aconitate + H2O ⇌ Isocitrate in the cytosol. aconitase (half-reaction B, Isocitrate hydro-lyase) (EC 4.2.1.3), encoded by 6666666.58838.peg.1264.
- Isocitrate + NAD+ ⇌ 2-Oxoglutarate + CO2 + NADH in the cytosol. isocitrate dehydrogenase NAD (EC 1.1.1.41), encoded by 445971.6.2005_8.peg.
- Fumarate + Ubiquinol-8 → Ubiquinone-8 + Succinate in the cytosol. fumarate reductase (EC 1.3.99.1), no gene assigned.
- Citrate + CoA + H+ ⇌ Acetyl-CoA + H2O + Oxaloacetate in the cytosol. Oxaloacetate synthase, reversible (EC 2.3.3.1, 2.3.3.3, 4.1.3.7), encoded by 445971.6.1377.peg.
- ATP + Bicarbonate + Pyruvate → ADP + H+ + Oxaloacetate + phosphate in the cytosol. pyruvate carboxylase (EC 6.4.1.1), encoded by 6666666.58838.peg.2168.

Genes: 6666666.58838.peg.1264, 445971.6.2005_8.peg, 445971.6.1377.peg, 6666666.58838.peg.2168

Subsystem: Citric acid cycle